Organism: Actinotignum schaalii CCUG 27420, genome GCF_000724605.1 (Actinomycetota); 2 of 11 orthologous groups of one pathway present.

- EccB, Type VII secretion system protein EccB (COG6049): FB03_RS07705 (WP_026428635.1, 481 aa)
- EccC, Type VII secretion system protein EccC (COG6062): FB03_RS07715 (WP_026428637.1, 1328 aa)
Not found in this genome: EccA (COG1223), EccE (COG6050), EspE (COG6052), EspF (COG6053), EspG (COG6054), EspH (COG6055), EspJ (COG6056), EspK (COG6057), EssA (COG6051)

Pathway or system: Type VII secretion system.
